KDO(2)-lipid A biosynthesis in Yoonia sediminilitoris

Class: Glycolipid biosynthesis. Proteins placed by automatic annotation (unreviewed entries).

Other members. Genes: acpP (C8N45_10861, A0A2T6KDR6)
